L-tryptophan degradation via kynurenine pathway in Aurantiacibacter rhizosphaerae

Class: Amino-acid degradation. Proteins placed by automatic annotation (unreviewed entries).

Sub-pathway: L-kynurenine from L-tryptophan
Step 1 of 2: tryptophan 2,3-dioxygenase (EC 1.13.11.11). Genes: kynA (GRF63_12780, A0A844XGK3)
  L-tryptophan + O2 = N-formyl-L-kynurenine [RHEA:24536]
